A KEGG organism pathway
Organism: Macaca mulatta (rhesus monkey) (Eukaryotes > Animals > Mammals > Primates)
Projected from a reference pathway through KEGG orthologs, so not all of it need apply to this organism.

[Interactions and regulation (reference wiring, genes placed by orthology)]
  HIF1A induces expression of CD274.
  EGF activates EGFR.
  EGFR activates HRAS/KRAS/NRAS and PIK3CA group (PIK3CA, PIK3CD, PIK3CB, PIK3R1, PIK3R3, PIK3R2).
  PIK3CA group activates Phosphatidylinositol-3,4,5-trisphosphate.
  Phosphatidylinositol-3,4,5-trisphosphate activates AKT1/AKT2/AKT3.
  AKT1/AKT2/AKT3 activates CHUK/IKBKB/IKBKG by phosphorylation.
  AKT1/AKT2/AKT3 indirectly activates MTOR.
  MTOR activates RPS6KB1/RPS6KB2 by phosphorylation.
  CHUK/IKBKB/IKBKG phosphorylates NFKBIB/NFKBIA/NFKBIE.
  NFKBIB/NFKBIA/NFKBIE dissociates from NFKB1/RELA.
  NFKB1/RELA induces expression of CD274.
  HRAS/KRAS/NRAS activates RAF1.
  RAF1 activates MAP2K1/MAP2K2 by phosphorylation.
  MAP2K1/MAP2K2 activates MAPK1/MAPK3 by phosphorylation.
  MAPK1/MAPK3 activates FOS/JUN.
  FOS/JUN induces expression of CD274.
  EML4/ALK activates HRAS/KRAS/NRAS and PIK3CA group.
  PTEN has lost its interaction with Phosphatidylinositol-3,4,5-trisphosphate.
  IFNG activates IFNGR1/IFNGR2.
  IFNGR1/IFNGR2 activates HRAS/KRAS/NRAS, PIK3CA group and JAK1/JAK2.
  JAK1/JAK2 activates STAT1/STAT3 by phosphorylation.
  STAT1/STAT3 induces expression of CD274.
  TLR2/TLR4/TLR9 activates the complex of MYD88 + TIRAP and the complex of TICAM1 + TICAM2.
  The complex of MYD88 + TIRAP indirectly activates TRAF6.
  TRAF6 indirectly activates MAP2K1/MAP2K2.
  MAPK1/MAPK3 activates NFATC1 group (NFATC1, NFATC3, NFAT5, NFATC2, NFATC4).
  NFATC1 group induces expression of CD274.
  The complex of TICAM1 + TICAM2 indirectly activates CHUK/IKBKB/IKBKG.
  NFKB1/RELA dissociates from NFKBIB/NFKBIA/NFKBIE.
  CD274 activates PDCD1.
  PDCD1 binds PTPN6/PTPN11.
  PTPN6/PTPN11 indirectly induces expression of BATF/BATF3/BATF2.
  PTPN6/PTPN11 indirectly inhibits CSNK2A2/CSNK2A1/CSNK2B.
  PTPN6/PTPN11 inhibits PRKCQ.
  PTPN6/PTPN11 inhibits PIK3CA group, ZAP70 and MAPK1/MAPK3 by dephosphorylation.
  CSNK2A2/CSNK2A1/CSNK2B inhibits PTEN.
  PTEN inhibits Phosphatidylinositol-3,4,5-trisphosphate by dephosphorylation.
  ZAP70 activates LAT by phosphorylation.
  LAT binds PLCG1.
  PLCG1 activates D-myo-Inositol 1,4,5-trisphosphate and Diacylglycerol.
  Diacylglycerol activates RASGRP1.
  RASGRP1 activates HRAS/KRAS/NRAS.
  MAPK1/MAPK3 activates FOS/JUN by phosphorylation.
  AKT1/AKT2/AKT3 activates JUN.
  JUN activates FOS/JUN.
  PRKCQ activates NFKB1/RELA.
  CD4 binds LCK.
  LCK activates ZAP70 by phosphorylation.
  The complex of 696306 [TRBV] group (696306 [TRBV], 697904 [TRBV], 698785 [TRBV], 703029 [TRBV]) + 710149 [TRAV] + CD247 indirectly activates PIK3CA group.
  The complex of 696306 [TRBV] group + 710149 [TRAV] + CD247 activates MAP3K3.
  MAP3K3 activates MAP2K3 and MAP2K6 by phosphorylation.
  MAP2K6 activates MAPK12 group (MAPK12, MAPK11, MAPK14, MAPK13) by phosphorylation.
  MAP2K3 activates MAPK12 group by phosphorylation.
  Calcium cation activates PPP3CB group (PPP3CB, PPP3CC, PPP3CA, PPP3R1, PPP3R2, CHP2, CHP1) and RASGRP1.
  PPP3CB group activates NFATC1 group by dephosphorylation.
  CD28 activates PIK3CA group and PRKCQ.

[Genes]
  PIK3CA (709959): phosphatidylinositol 4,5-bisphosphate 3-kinase catalytic subunit alpha isoform [K00922; EC 2.7.1.153]
  PIK3CD (710552): phosphatidylinositol 4,5-bisphosphate 3-kinase catalytic subunit delta isoform isoform X1 [K00922; EC 2.7.1.153]
  PIK3CB (716098): phosphatidylinositol 4,5-bisphosphate 3-kinase catalytic subunit beta isoform isoform X1 [K00922; EC 2.7.1.153]
  PTEN (705121): phosphatidylinositol 3,4,5-trisphosphate 3-phosphatase and dual-specificity protein phosphatase PTEN [K01110; EC 3.1.3.16, 3.1.3.48, 3.1.3.67]
  PLCG1 (697069): 1-phosphatidylinositol 4,5-bisphosphate phosphodiesterase gamma-1 isoform X1 [K01116; EC 3.1.4.11]
  NFKB1 (710324): nuclear factor NF-kappa-B p105 subunit [K02580]
  NFKBIB (694844): NF-kappa-B inhibitor beta [K02581]
  PIK3R1 (698996): phosphatidylinositol 3-kinase regulatory subunit alpha [K02649]
  PIK3R3 (707310): phosphatidylinositol 3-kinase regulatory subunit gamma [K02649]
  PIK3R2 (719367): phosphatidylinositol 3-kinase regulatory subunit beta [K02649]
  HRAS (698830): GTPase HRas [K02833]
  CSNK2A2 (712455): casein kinase II subunit alpha' isoform X1 [K03097; EC 2.7.11.1]
  CSNK2A1 (714841): casein kinase II subunit alpha [K03097; EC 2.7.11.1]
  CSNK2B (715807): casein kinase II subunit beta [K03115]
  TRAF6 (716907): TNF receptor-associated factor 6 [K03175; EC 2.3.2.27]
  PPP3CB (706955): serine/threonine-protein phosphatase 2B catalytic subunit beta isoform isoform X7 [K04348; EC 3.1.3.16]
  PPP3CC (708233): serine/threonine-protein phosphatase 2B catalytic subunit gamma isoform isoform X2 [K04348; EC 3.1.3.16]
  PPP3CA (709773): serine/threonine-protein phosphatase 2B catalytic subunit alpha isoform [K04348; EC 3.1.3.16]
  RASGRP1 (703838): RAS guanyl-releasing protein 1 isoform X3 [K04350]
  EGF (698619): pro-epidermal growth factor isoform X2 [K04357]
  EGFR (613027): epidermal growth factor receptor isoform X1 [K04361; EC 2.7.10.1]
  RAF1 (694725): RAF proto-oncogene serine/threonine-protein kinase [K04366; EC 2.7.11.1]
  MAP2K1 (710415): dual specificity mitogen-activated protein kinase kinase 1 [K04368; EC 2.7.12.2]
  MAP2K2 (721821): dual specificity mitogen-activated protein kinase kinase 2 isoform X1 [K04369; EC 2.7.12.2]
  MAPK1 (698569): mitogen-activated protein kinase 1 [K04371; EC 2.7.11.24]
  MAPK3 (708938): mitogen-activated protein kinase 3 isoform X1 [K04371; EC 2.7.11.24]
  FOS (702077): proto-oncogene c-Fos [K04379]
  MAP3K3 (717866): mitogen-activated protein kinase kinase kinase 3 [K04421; EC 2.7.11.25]
  MAP2K3 (705195): dual specificity mitogen-activated protein kinase kinase 3 [K04432; EC 2.7.12.2]
  MAP2K6 (693914): dual specificity mitogen-activated protein kinase kinase 6 [K04433; EC 2.7.12.2]
  MAPK12 (715745): mitogen-activated protein kinase 12 isoform X1 [K04441; EC 2.7.11.24]
  MAPK11 (715794): mitogen-activated protein kinase 11 [K04441; EC 2.7.11.24]
  MAPK14 (718976): mitogen-activated protein kinase 14 isoform X1 [K04441; EC 2.7.11.24]
  MAPK13 (719085): mitogen-activated protein kinase 13 isoform X1 [K04441; EC 2.7.11.24]
  NFATC1 (698089): nuclear factor of activated T-cells, cytoplasmic 1 isoform X2 [K04446]
  NFATC3 (702390): nuclear factor of activated T-cells, cytoplasmic 3 isoform X2 [K04446, K17333]
  NFAT5 (705518): nuclear factor of activated T-cells 5, tonicity-responsive [K04446]
  NFATC2 (710601): nuclear factor of activated T-cells, cytoplasmic 2 isoform X1 [K04446, K17332]
  NFATC4 (714785): nuclear factor of activated T-cells, cytoplasmic 4 isoform X2 [K04446]
  JAK2 (694184): tyrosine-protein kinase JAK2 [K04447; EC 2.7.10.2]
  JUN (716452): transcription factor AP-1 [K04448]
  AKT1 (697747): RAC-alpha serine/threonine-protein kinase [K04456; EC 2.7.11.1]
  AKT2 (700591): RAC-beta serine/threonine-protein kinase [K04456; EC 2.7.11.1]
  AKT3 (714717): RAC-gamma serine/threonine-protein kinase [K04456; EC 2.7.11.1]
  CHUK (709511): inhibitor of nuclear factor kappa-B kinase subunit alpha isoform X3 [K04467; EC 2.7.11.10]
  IFNG (574282): interferon gamma precursor [K04687]
  RPS6KB1 (711979): ribosomal protein S6 kinase beta-1 isoform X1 [K04688; EC 2.7.11.1]
  RPS6KB2 (721731): ribosomal protein S6 kinase beta-2 isoform X2 [K04688; EC 2.7.11.1]
  STAT3 (574128): signal transducer and activator of transcription 3 isoform X1 [K04692]
  MYD88 (696494): myeloid differentiation primary response protein MyD88 [K04729]
  NFKBIA (695335): NF-kappa-B inhibitor alpha [K04734]
  RELA (715919): transcription factor p65 isoform X1 [K04735]
  ALK (704823): ALK tyrosine kinase receptor isoform X1 [K05119; EC 2.7.10.1]
  IFNGR1 (100423877): interferon gamma receptor 1 precursor [K05132]
  IFNGR2 (699489): interferon gamma receptor 2 [K05133]
  TIRAP (714377): toll/interleukin-1 receptor domain-containing adapter protein [K05403]
  TICAM2 (100426353): TIR domain-containing adapter molecule 2 [K05409]
  PTPN6 (714374): tyrosine-protein phosphatase non-receptor type 6 isoform X1 [K05697; EC 3.1.3.48]
  TICAM1 (574294): TIR domain-containing adapter molecule 1 [K05842]
  LCK (717704): tyrosine-protein kinase Lck isoform X1 [K05856; EC 2.7.10.2]
  NFKBIE (702498): LOW QUALITY PROTEIN: NF-kappa-B inhibitor epsilon [K05872]
  PPP3R1 (100428682): calcineurin subunit B type 1 isoform X3 [K06268]
  PPP3R2 (574258): calcineurin subunit B type 2 [K06268]
  CHP2 (701087): calcineurin-like EF hand protein 2 [K06268]
  CHP1 (705482): calcineurin-like EF hand protein 1 [K06268]
  CD3D (699582): T-cell surface glycoprotein CD3 delta chain isoform X1 [K06450]
  CD3E (699467): T-cell surface glycoprotein CD3 epsilon chain isoform X1 [K06451]
  CD3G (705270): T-cell surface glycoprotein CD3 gamma chain precursor [K06452]
  CD247 (697814): T-cell surface glycoprotein CD3 zeta chain precursor [K06453]
  CD4 (713807): T-cell surface glycoprotein CD4 precursor [K06454]
  CD28 (705313): T-cell-specific surface glycoprotein CD28 precursor [K06470]
  PDCD1 (100135775): programmed cell death protein 1 [K06744]
  CD274 (716043): programmed cell death 1 ligand 1 [K06745]
  MTOR (106992736): serine/threonine-protein kinase mTOR [K07203; EC 2.7.11.1]
  IKBKB (704683): inhibitor of nuclear factor kappa-B kinase subunit beta [K07209; EC 2.7.11.10]
  IKBKG (701237): NF-kappa-B essential modulator isoform X1 [K07210]
  PTPN11 (712044): tyrosine-protein phosphatase non-receptor type 11 [K07293; EC 3.1.3.48]
  ZAP70 (707555): tyrosine-protein kinase ZAP-70 isoform X1 [K07360; EC 2.7.10.2]
  LAT (704656): linker for activation of T-cells family member 1 isoform X2 [K07362]
  KRAS (707977): GTPase KRas [K07827]
  NRAS (709089): GTPase NRas [K07828]
  HIF1A (704678): hypoxia-inducible factor 1-alpha isoform X4 [K08268]
  BATF (702646): basic leucine zipper transcriptional factor ATF-like [K09034]
  BATF3 (710551): basic leucine zipper transcriptional factor ATF-like 3 isoform X2 [K09034]
  BATF2 (722022): basic leucine zipper transcriptional factor ATF-like 2 isoform X1 [K09034]
  TLR2 (574290): toll-like receptor 2 precursor [K10159]
  TLR4 (574360): toll-like receptor 4 precursor [K10160]
  TLR9 (574395): toll-like receptor 9 precursor [K10161]
  710149: T cell receptor alpha chain V region [K10784]
  696306: T-cell receptor beta chain V region [K10785]
  697904: T-cell receptor beta chain V region [K10785]
  698785: T-cell receptor beta chain V region [K10785]
  703029: T-cell receptor beta chain V region [K10785]
  JAK1 (677689): tyrosine-protein kinase JAK1 [K11217; EC 2.7.10.2]
  STAT1 (693650): signal transducer and activator of transcription 1-alpha/beta [K11220]
  EML4 (715091): echinoderm microtubule-associated protein-like 4 isoform X1 [K15420]
  PRKCQ (722559): protein kinase C theta type [K18052; EC 2.7.11.13]

This pathway is PD-L1 expression and PD-1 checkpoint pathway in cancer - Macaca mulatta (rhesus monkey).
KEGG pathway mcc05235
Class: Human Diseases > Cancer: overview

Programmed cell death 1 (PD1) and its ligand (PDL1) are key regulatory physiological immune checkpoints that maintain self-tolerance in the organism by regulating the degree of activation of T and B  cells amongst other immune cell types. In solid tumors, the PD-1/PD-L1 inhibitory pathway can be (mis-)used to silence the immune system by increasing the expression of PD-L1 on the tumor cell surface. Up-regulation of PD-L1 is caused by activation of pro-survival pathways MAPK and PI3K/Akt as well as transcriptional factors HIF-1, STAT3 and NF-kappa B. The MAPK and PI3K signalling pathways are activated by gene mutations and growth factors. PD-L1 on tumor cells may then engage the PD-1 receptors resulting in suppression of T-cell mediated immune response. Therapeutic antibodies blocking the PD-1/PD-L1 pathway by targeting PD-L1 or PD-1 are highly effective in rescuing T cell anti-tumor effector functions.
